A KEGG organism pathway
Organism: Chloracidobacterium sp. MS 40/45 (Prokaryotes > Bacteria > Acidobacteriota > Chloracidobacterium)
The steps and any description are KEGG's general ones. This genome's genes are matched to them by orthology.

Interactions and regulation (reference wiring, genes placed by orthology)
* Cobamide coenzyme binds meaB.

Genes
* meaB (J8C02_08725): methylmalonyl Co-A mutase-associated GTPase MeaB [K07588; EC 3.6.5.-]
* metH (J8C02_13290): methionine synthase [K00548; EC 2.1.1.13]

Name of this pathway: Cobalamin transport and metabolism - Chloracidobacterium sp. MS 40/45
KEGG pathway chlo04980
Class: Organismal Systems > Digestive system
